Chromatin organisation > nucleosome remodeling > ISWI chromatin remodeling complexes > ISWI-CRA complex > component FHA
Manihot esculenta, MapMan bin assignment (MapMan store resource 540)

Identifier: 12.4.2.3.3
Parent bin: Chromatin organisation > nucleosome remodeling > ISWI chromatin remodeling complexes > ISWI-CRA complex

Genes assigned to this bin (2):
- LOC110630500 (FHA domain-containing protein FHA2)
- LOC110628072 (FHA domain-containing protein FHA2)
